# SCGN
Organism: Homo sapiens
Evidence: text mining, prediction, high-throughput screens or automatic expansion of pathway diagrams; not curated as such by hand
Identifier: O76038
Protein name: Secretagogin

Text-mined or predicted regulation:
1. Transcription factors without a cited paper, each regulates transcription of SCGN: CEBPA, CTCF, EGR1, FOS, FOXA1, HNF4A, MITF, PRDM14 [PAZAR, DoRothEA confidence D]; GATA3 [JASPAR, PAZAR, DoRothEA confidence C]; MYBL2, NR2F6 [ReMap, DoRothEA confidence D]; REST [ENCODE-proximal]